IMP biosynthesis via salvage pathway in Striga asiatica

Class: Purine metabolism. Proteins placed by automatic annotation (unreviewed entries).

Sub-pathway: IMP from AMP
Step 1 of 1: AMP deaminase (EC 3.5.4.6). Genes: STAS_02320 (A0A5A7P287)
  AMP + H2O + H(+) = IMP + NH4(+) [RHEA:14777]

Sub-pathway: IMP from hypoxanthine
Step 1 of 1: hypoxanthine phosphoribosyltransferase (EC 2.4.2.8). Genes: STAS_20803 (A0A5A7QG44)
  IMP + diphosphate = hypoxanthine + 5-phospho-alpha-D-ribose 1-diphosphate [RHEA:17973]

Not placed at a step:
Other members. Genes: STAS_08339 (A0A5A7PHC4), STAS_14391 (A0A5A7PZ75)
